Organism: Homo sapiens

Components:
- UGP2 (UTP--glucose-1-phosphate uridylyltransferase, UniProt Q16851)
- TMPRSS12 (Transmembrane protease serine 12, UniProt Q86WS5)

hu.MAP: huMAP3_04184.1
Evidence: machine learning method evidence used in automatic assertion (ECO:0008004)

Complex: Predicted complex TMPRSS12-UGP2
Complex Portal accession: CPX-24750